Arginine and proline metabolism in Tetrapisispora phaffii
Subsystem of ecModel_batch (Yeast-Species-GEMs, ec_Tetrapisispora_phaffii_GEM), a genome-scale metabolic model of Tetrapisispora phaffii. It holds 38 reactions and 17 genes.

- H+ + S-adenosyl-L-methionine => carbon dioxide + S-adenosylmethioninamine in the cytoplasm. adenosylmethionine decarboxylase (EC 4.1.1.50), encoded by SPE2.
- putrescine + S-adenosylmethioninamine => 5'-S-methyl-5'-thioadenosine + H+ + spermidine in the cytoplasm. spermidine synthase (EC 2.5.1.16), encoded by SPE3.
- S-adenosylmethioninamine + spermidine => 5'-S-methyl-5'-thioadenosine + H+ + spermine in the cytoplasm. spermine synthase (EC 2.5.1.22), encoded by SPE4.
- acetaldehyde + H2O + NAD => acetate + 2 H+ + NADH in the mitochondrion. aldehyde dehydrogenase (acetylaldehyde, NAD) (EC 1.2.1.5), encoded by ALD4.
- acetaldehyde + H2O + NADP(+) => acetate + 2 H+ + NADPH in the mitochondrion. aldehyde dehydrogenase (acetylaldehyde, NADP) (EC 1.2.1.5), encoded by ALD5 or ALD4.
- H2O + indol-3-ylacetaldehyde + NAD => 2 H+ + indole-3-acetate + NADH in the mitochondrion. aldehyde dehydrogenase (indole-3-acetaldehyde, NAD) (EC 1.2.1.5), encoded by ALD4.
- H2O + indol-3-ylacetaldehyde + NADP(+) => 2 H+ + indole-3-acetate + NADPH in the mitochondrion. aldehyde dehydrogenase (indole-3-acetaldehyde, NADP) (EC 1.2.1.5), encoded by ALD5 or ALD4.
- 4-aminobutanal + H2O + NAD => gamma-aminobutyrate + 2 H+ + NADH in the mitochondrion. Aminobutyraldehyde dehydrogenase (EC 1.2.1.5), encoded by ALD4.
- cytosine + H+ + H2O => ammonium + uracil in the cytoplasm. cytosine deaminase (EC 3.5.4.1), encoded by FCY1.
- H2O + L-arginine + 5.1728e-07 prot_I2GYR4 => ornithine + urea in the cytoplasm. arginase (No1), encoded by CAR1.
- H+ + ornithine => carbon dioxide + putrescine in the cytoplasm. ornithine decarboxylase (EC 4.1.1.17), encoded by SPE1.
- 2-oxoglutarate + ornithine + 6.4599e-05 prot_I2H705 => L-glutamate + L-glutamic 5-semialdehyde in the cytoplasm. ornithine transaminase (No1), encoded by CAR2.
- ATP + L-glutamate => ADP + L-gamma-glutamyl phosphate in the cytoplasm. glutamate 5-kinase (EC 2.7.2.11), encoded by PRO1.
- H+ + L-gamma-glutamyl phosphate + NADPH => L-glutamic 5-semialdehyde + NADP(+) + phosphate in the cytoplasm. glutamate-5-semialdehyde dehydrogenase (EC 1.2.1.41), encoded by PRO2.
- acetaldehyde + H2O + NADP(+) => acetate + 2 H+ + NADPH in the cytoplasm. aldehyde dehydrogenase (acetaldehyde, NADP) (EC 1.2.1.4), encoded by ALD6.
- H2O + indol-3-ylacetaldehyde + NADP(+) => 2 H+ + indole-3-acetate + NADPH in the cytoplasm. aldehyde dehydrogenase (indole-3-acetaldehyde, NADP) (EC 1.2.1.4), encoded by ALD6.
- L-glutamate + oxaloacetate => pmet_r_0216_REV in the cytoplasm. aspartate transaminase (reversible) (arm), encoded by AAT2 or AAT1.
- 4.8393e-07 prot_I2H048 + pmet_r_0216_REV => 2-oxoglutarate + L-aspartate in the cytoplasm. aspartate transaminase (reversible) (No1), encoded by AAT2.
- 2-oxoglutarate + L-aspartate => pmet_r_0216 in the cytoplasm. aspartate transaminase (arm), encoded by AAT2 or AAT1.
- pmet_r_0216 + 8.6266e-07 prot_I2H048 => L-glutamate + oxaloacetate in the cytoplasm. aspartate transaminase (No1), encoded by AAT2.
- pmet_r_0216 + 8.6266e-07 prot_I2H8S6 => L-glutamate + oxaloacetate in the cytoplasm. aspartate transaminase (No2), encoded by AAT1.
- 2-oxoglutarate + erythro-4-hydroxy-L-glutamic acid + 8.6266e-07 prot_I2H048 => 4-hydroxy-2-oxoglutarate + L-glutamate in the cytoplasm. L-erythro-4-hydroxyglutamate:2-oxoglutarate aminotransferase (No1), encoded by AAT2.
- 4.8393e-07 prot_I2H8S6 + pmet_r_0216_REV => 2-oxoglutarate + L-aspartate in the cytoplasm. aspartate transaminase (reversible) (No2), encoded by AAT1.
- 1-pyrroline-3-hydroxy-5-carboxylic acid + 2 H+ + NADPH + 4.0026e-07 prot_I2H626 => L-proline + NADP(+) in the cytoplasm. L-hydroxyproline reductase (NADP) (No1), encoded by PRO3.
- FAD [mitochondrion] + L-proline [mitochondrion] + 0.00015319 prot_I2H7Q0 [cytoplasm] => 1-pyrroline-5-carboxylate [mitochondrion] + FADH2 [mitochondrion]. proline oxidase (NAD) (No1), encoded by PUT1.
- 1-pyrroline-5-carboxylate [mitochondrion] + 2 H2O [mitochondrion] + NAD [mitochondrion] + 0.00018519 prot_I2H181 [cytoplasm] => H+ [mitochondrion] + L-glutamate [mitochondrion] + NADH [mitochondrion]. 1-pyrroline-5-carboxylate dehydrogenase (No1), encoded by PUT2.
- L-glutamate [mitochondrion] + oxaloacetate [mitochondrion] + 4.8393e-07 prot_I2H8S6 [cytoplasm] => 2-oxoglutarate [mitochondrion] + L-aspartate [mitochondrion]. aspartate transaminase (No1), encoded by AAT1.
- 2-oxoglutarate [mitochondrion] + erythro-4-hydroxy-L-glutamic acid [mitochondrion] + 8.6266e-07 prot_I2H8S6 [cytoplasm] => 4-hydroxy-2-oxoglutarate [mitochondrion] + L-glutamate [mitochondrion]. L-erythro-4-hydroxyglutamate:2-oxoglutarate aminotransferase (No1), encoded by AAT1.
- H+ [mitochondrion] + L-glutamate [mitochondrion] + NADH [mitochondrion] + 0.00018519 prot_I2H181 [cytoplasm] => 1-pyrroline-5-carboxylate [mitochondrion] + 2 H2O [mitochondrion] + NAD [mitochondrion]. 1-pyrroline-5-carboxylate dehydrogenase (reversible) (No1), encoded by PUT2.
- 1-pyrroline-5-carboxylate + 2 H+ + NADPH + 4.0026e-07 prot_I2H626 => L-proline + NADP(+) in the cytoplasm. pyrroline-5-carboxylate reductase (No1), encoded by PRO3.
- 2-oxoglutarate [peroxisome] + L-aspartate [peroxisome] + 8.6266e-07 prot_I2H048 [cytoplasm] => L-glutamate [peroxisome] + oxaloacetate [peroxisome]. aspartate transaminase (No1), encoded by AAT2.
- 3-(4-hydroxyphenyl)pyruvate [peroxisome] + L-glutamate [peroxisome] + 1.9841e-05 prot_I2H048 [cytoplasm] => 2-oxoglutarate [peroxisome] + L-tyrosine [peroxisome]. tyrosine transaminase (No1), encoded by AAT2.
- 2-oxoglutarate [peroxisome] + erythro-4-hydroxy-L-glutamic acid [peroxisome] + 8.6266e-07 prot_I2H048 [cytoplasm] => 4-hydroxy-2-oxoglutarate [peroxisome] + L-glutamate [peroxisome]. L-erythro-4-hydroxyglutamate:2-oxoglutarate aminotransferase (No1), encoded by AAT2.
- L-glutamate [peroxisome] + oxaloacetate [peroxisome] + 4.8393e-07 prot_I2H048 [cytoplasm] => 2-oxoglutarate [peroxisome] + L-aspartate [peroxisome]. aspartate transaminase (reversible) (No1), encoded by AAT2.
- 1-pyrroline-3-hydroxy-5-carboxylic acid [mitochondrion] + 2 H2O [mitochondrion] + NAD [mitochondrion] + 0.00018519 prot_I2H181 [cytoplasm] => erythro-4-hydroxy-L-glutamic acid [mitochondrion] + H+ [mitochondrion] + NADH [mitochondrion]. L-1-pyrroline-3-hydroxy-5-carboxylate dehydrogenase (No1), encoded by PUT2.
- erythro-4-hydroxy-L-glutamic acid [mitochondrion] + H+ [mitochondrion] + NADH [mitochondrion] + 0.00018519 prot_I2H181 [cytoplasm] => 1-pyrroline-3-hydroxy-5-carboxylic acid [mitochondrion] + 2 H2O [mitochondrion] + NAD [mitochondrion]. L-1-pyrroline-3-hydroxy-5-carboxylate dehydrogenase (reversible) (No1), encoded by PUT2.
- erythro-4-hydroxy-L-glutamic acid [mitochondrion] + 2 H+ [mitochondrion] + NADH [mitochondrion] + 0.00018519 prot_I2H181 [cytoplasm] => H2O [mitochondrion] + L-4-hydroxyglutamic semialdehyde [mitochondrion] + NAD [mitochondrion]. L-4-hydroxyglutamate semialdehyde dehydrogenase (reversible) (No1), encoded by PUT2.
- H2O [mitochondrion] + L-4-hydroxyglutamic semialdehyde [mitochondrion] + NAD [mitochondrion] + 0.00018519 prot_I2H181 [cytoplasm] => erythro-4-hydroxy-L-glutamic acid [mitochondrion] + 2 H+ [mitochondrion] + NADH [mitochondrion]. L-4-hydroxyglutamate semialdehyde dehydrogenase (No1), encoded by PUT2.